Organism: Mus musculus (translated from human by orthology)
Evidence: text mining, prediction, high-throughput screens or automatic expansion of pathway diagrams; not curated as such by hand

Text-mined or predicted regulation:
Transcription factors without a cited paper, each regulates transcription of [this gene product]: Cebpa, Ctcf, E2f1, E2f4, Esr1, Ets1, Fos, Gata3, Hnf4a, Mitf, Prdm14, Sox2, Stat1, Tal1, Tfap2c, Tp53 [PAZAR, DoRothEA confidence D]; Gata2 [JASPAR, PAZAR, DoRothEA confidence C]; Nfya, Nfyb [ReMap, DoRothEA confidence D]

Target: Triqk
Identifier: B2B9E1
Protein name: Triple QxxK/R motif-containing protein